A KEGG organism pathway
Organism: Chryseobacterium suipulveris (Prokaryotes > Bacteria > Bacteroidota > Chryseobacterium)
Genes are placed on KEGG's reference pathway by orthology. The organism may not use every step.
Only part of this genome's gene assignments is listed here.

Reaction sequence 1 (genes listed for only part of it)
Step 1: Phosphatidate => CDP-diacylglycerol. CTP + Phosphatidate <=> Diphosphate + CDP-diacylglycerol (R01799, EC 2.7.7.41). Catalysed by phosphatidate cytidylyltransferase: MTP09_01420.
Step 2: CDP-diacylglycerol => Phosphatidylserine. Reaction R01800.
Step 3: Phosphatidylserine => Phosphatidylethanolamine. Phosphatidylserine <=> Phosphatidylethanolamine + CO2 (R02055, EC 4.1.1.65). Catalysed by phosphatidylserine decarboxylase: MTP09_01415.

Further reactions
sn-Glycerol 3-phosphate <=> Glycerone phosphate. sn-Glycerol 3-phosphate + NAD+ <=> Glycerone phosphate + NADH + H+ (R00842, EC 1.1.1.94). Catalysed by glycerol-3-phosphate dehydrogenase (NAD(P)+): MTP09_04795.
1-Acyl-sn-glycerol 3-phosphate => Phosphatidate. Phosphatidate + CoA <=> 1-Acyl-sn-glycerol 3-phosphate + Acyl-CoA (R02241, EC 2.3.1.51). Catalysed by 1-acyl-sn-glycerol-3-phosphate acyltransferase: MTP09_11145.
sn-Glycerol 3-phosphate <=> Glycerone phosphate. sn-Glycerol 3-phosphate + NADP+ <=> Glycerone phosphate + NADPH + H+ (R00844, EC 1.1.1.94). Catalysed by glycerol-3-phosphate dehydrogenase (NAD(P)+): MTP09_04795.

The pathway described above: Glycerophospholipid metabolism - Chryseobacterium suipulveris
KEGG pathway csup00564
Class: Metabolism > Lipid metabolism
